Organism: Trochodendron aralioides
Source: MapMan bin assignment (PLAZA 5.0)

Genes assigned to this bin (1):
- TAR629G3186

MapMan bin: Vesicle trafficking > post-Golgi trafficking > vesicle tethering > Golgin-mediated tethering > golgin (GC3/GC4)
Identifier: 22.3.4.10.5
Parent bin: Vesicle trafficking > post-Golgi trafficking > vesicle tethering > Golgin-mediated tethering
